Glutathione metabolism - Marinomonas foliarum
KEGG pathway mfoi00480
Organism: Marinomonas foliarum (Prokaryotes > Bacteria > other Gammaproteobacteria > Marinomonas)
The steps and any description are KEGG's general ones. This genome's genes are matched to them by orthology.
Class: Metabolism > Metabolism of other amino acids

Glutathione biosynthesis, glutamate => glutathione (module M00118, complete in this genome):
1) L-Glutamate => gamma-L-Glutamyl-L-cysteine. ATP + L-Glutamate + L-Cysteine <=> ADP + Orthophosphate + gamma-L-Glutamyl-L-cysteine (R00894, EC 6.3.2.2). Catalysed by glutamate---cysteine ligase: JSY38_06940.
2) gamma-L-Glutamyl-L-cysteine => Glutathione. ATP + gamma-L-Glutamyl-L-cysteine + Glycine <=> ADP + Orthophosphate + Glutathione (R00497, EC 6.3.2.3). Catalysed by glutathione synthase: gshB (JSY38_08545).

Further reactions:
* 5-Oxoproline => L-Glutamate. ATP + 5-Oxoproline + 2 H2O <=> ADP + Orthophosphate + L-Glutamate (R00251, EC 3.5.2.9). Catalysed by 5-oxoprolinase (ATP-hydrolysing) subunit A: JSY38_10540.
* NADPH + Glutathione disulfide => NADP+ + Glutathione. 2 Glutathione + NADP+ <=> Glutathione disulfide + NADPH + H+ (R00115, EC 1.8.1.7). Catalysed by glutathione reductase (NADPH): gorA (JSY38_01290).
* Glutathione => Glutathione disulfide. Hydrogen peroxide + 2 Glutathione <=> Glutathione disulfide + 2 H2O (R00274, EC 1.11.1.9). Catalysed by glutathione peroxidase: JSY38_17820.
* Glutathione => Cys-Gly + L-Glutamate. Glutathione + H2O <=> Cys-Gly + L-Glutamate (R00494, EC 3.4.19.13). Catalysed by gamma-glutamyltranspeptidase / glutathione hydrolase: ggt (JSY38_13005).
* Cys-Gly => Glycine + L-Cysteine. Cys-Gly + H2O <=> L-Cysteine + Glycine (R00899, EC 3.4.11.1, 3.4.11.2, 3.4.13.-). Catalysed by leucyl aminopeptidase: JSY38_07375; aminopeptidase N: pepN (JSY38_00275); dipeptidase D: JSY38_01285.
* Glutathione + L-Amino acid => (5-L-Glutamyl)-L-amino acid + Cys-Gly. Glutathione + L-Amino acid <=> Cys-Gly + (5-L-Glutamyl)-L-amino acid (R01262, EC 2.3.2.2). Catalysed by gamma-glutamyltranspeptidase / glutathione hydrolase: ggt.
* Spermidine + Glutathione => Glutathionylspermidine. ATP + Glutathione + Spermidine <=> ADP + Orthophosphate + Glutathionylspermidine (R01917, EC 6.3.1.8). Catalysed by glutathionylspermidine amidase/synthetase: gss (JSY38_10155).
* Glutathionylspermidine => Spermidine + Glutathione. Glutathionylspermidine + H2O <=> Glutathione + Spermidine (R01918, EC 3.5.1.78). Catalysed by glutathionylspermidine amidase/synthetase: gss.
* RX + Glutathione => R-S-Glutathione. RX + Glutathione <=> Halide + R-S-Glutathione (R03522, EC 2.5.1.18). Catalysed by glutathione S-transferase: JSY38_03545, JSY38_05785, JSY38_06335, JSY38_09585, JSY38_10745, JSY38_14665.
* R-S-Glutathione => R-S-Cysteinylglycine + L-Glutamate. R-S-Glutathione + H2O <=> R-S-Cysteinylglycine + L-Glutamate (R03916, EC 2.3.2.2). Catalysed by gamma-glutamyltranspeptidase / glutathione hydrolase: ggt.
* R-S-Cysteinylglycine => S-Substituted L-cysteine + Glycine. R-S-Cysteinylglycine + H2O <=> S-Substituted L-cysteine + Glycine (R04951, EC 3.4.11.1, 3.4.11.2, 3.4.13.-). Catalysed by leucyl aminopeptidase: JSY38_07375; aminopeptidase N: pepN; dipeptidase D: JSY38_01285.
* Glutathione => Glutathione disulfide. 2 Glutathione + ROOH <=> Glutathione disulfide + H2O + ROH (R12578, EC 1.11.1.27). Catalysed by glutaredoxin/glutathione-dependent peroxiredoxin: JSY38_12205.
* NADP+ => NADPH. Isocitrate + NADP+ <=> 2-Oxoglutarate + CO2 + NADPH + H+ (R00267, EC 1.1.1.42). Catalysed by isocitrate dehydrogenase: JSY38_14840.
* NADP+ => NADPH. 6-Phospho-D-gluconate + NADP+ <=> D-Ribulose 5-phosphate + CO2 + NADPH + H+ (R01528, EC 1.1.1.44). Catalysed by 6-phosphogluconate dehydrogenase: gndA (JSY38_13925).
* NADP+ => NADPH. beta-D-Glucose 6-phosphate + NADP+ <=> D-Glucono-1,5-lactone 6-phosphate + NADPH + H+ (R02736, EC 1.1.1.363, 1.1.1.49). Catalysed by glucose-6-phosphate 1-dehydrogenase: zwf (JSY38_13480).
* L-Ornithine => Putrescine. L-Ornithine <=> Putrescine + CO2 (R00670, EC 4.1.1.17). Catalysed by ornithine decarboxylase: JSY38_00315.

Modules complete in this genome:
* Glutathione biosynthesis, glutamate => glutathione (M00118)
